Gut microbiome atlas model msp_1666: Riboflavin metabolism
Organism: [Mollicutes] bacterium Phil14 (metagenomic species pangenome msp_1666)
4 reactions.
The model file names no subsystems; reactions are grouped by the subsystem or pathway that their identifiers have in BiGG, VMH, KEGG or MetaCyc, so a group may be only a fragment of its pathway.

1. pyrimidine phosphatase, EC 3.1.3.-
   H2O + 5-Amino-6--5-phosphoribitylaminouracil → Phosphate + H+ + 4--1-D-Ribitylamino-5-aminouracil  (cytosol)

2. ATP:FMN adenylyltransferase, EC 2.7.7.2
   ATP + FMN → PPi + FAD  (cytosol)

3. Riboflavin-5-phosphate phosphohydrolase (acid optimum), EC 3.1.3.2
   H2O + FMN → Phosphate + H+ + Riboflavin  (cytosol)

4. ATP:riboflavin 5'-phosphotransferase, EC 2.7.1.26
   ATP + Riboflavin → ADP + FMN  (cytosol)